One subsystem of Gut microbiome atlas model msp_1270, a genome-scale metabolic model of unclassified Lachnospiraceae (metagenomic species pangenome msp_1270): 8 reactions.
The model file names no subsystems; reactions are grouped by the subsystem or pathway that their identifiers have in BiGG, VMH, KEGG or MetaCyc, so a group may be only a fragment of its pathway.

1. (S)-Malate:NADP+ oxidoreductase(oxaloacetate-decarboxylating), EC 1.1.1.38, 1.1.1.39, 1.1.1.40, 4.1.1.3
   NAD + L-Malate ⇌ NADH + CO2 + Pyruvate  (cytosol)

2. ATP:pyruvate,water phosphotransferase, EC 2.7.9.2
   H2O + ATP + Pyruvate → Phosphate + AMP + Phosphoenolpyruvate + H+  (cytosol)

3. NTP:pyruvate O2-phosphotransferase, EC 2.7.1.40
   Phosphoenolpyruvate + NDP → Pyruvate + NTP  (cytosol)

4. Acetyl-CoA:formate C-acetyltransferase, EC 2.3.1.54
   CoA + Pyruvate → Acetyl-CoA + Formate  (cytosol)

5. Acetyl-CoA hydrolase, EC 3.1.2.1
   H2O + Acetyl-CoA → CoA + Acetate + H+  (cytosol)

6. (S)-Malate:NADP+ oxidoreductase(oxaloacetate-decarboxylating), EC 1.1.1.38, 1.1.1.39, 1.1.1.40, 4.1.1.3
   NADP + L-Malate ⇌ NADPH + CO2 + Pyruvate  (cytosol)

7. Oxaloacetate carboxy-lyase, EC 4.1.1.3
   Oxaloacetate + H+ → CO2 + Pyruvate  (cytosol)

8. S-(2-Hydroxyacyl)glutathione hydrolase, EC 3.1.2.6
   H2O + (R)-S-Lactoylglutathione → GSH + H+ + D-Lactate  (cytosol)

Subsystem: Pyruvate metabolism